Organism: Salinicoccus sediminis. Proteins placed by automatic annotation (unreviewed entries).

Sub-pathway: (S)-malate from fumarate
Step 1 of 1: fumarate hydratase (EC 4.2.1.2). Genes: fumC (WN59_03510, A0A0M2SMI5)
  (S)-malate = fumarate + H2O [RHEA:12460]

Sub-pathway: oxaloacetate from (S)-malate (quinone route)
Step 1 of 1: malate dehydrogenase (quinone) (EC 1.1.5.4). Genes: mqo (WN59_12235, A0A0M2SLN4), mqo (WN59_05395, A0A0M2SR10)
  (S)-malate + a quinone = a quinol + oxaloacetate [RHEA:46012]

Sub-pathway: isocitrate from oxaloacetate
Step 1 of 2: citrate synthase (unknown stereospecificity) (EC 2.3.3.16); citrate (Si)-synthase (EC 2.3.3.1). Genes: WN59_02630 (A0A0M2SPW7)
  oxaloacetate + acetyl-CoA + H2O = citrate + CoA + H(+) [RHEA:16845]
Step 2 of 2: aconitate hydratase (EC 4.2.1.3); 2-methylisocitrate dehydratase (EC 4.2.1.99). Genes: WN59_09760 (A0A0M2SM11), WN59_02255 (A0A0M2SSQ2)
  citrate = D-threo-isocitrate [RHEA:10336]
  (2S,3R)-3-hydroxybutane-1,2,3-tricarboxylate = 2-methyl-cis-aconitate + H2O [RHEA:17941]

Sub-pathway: succinate from succinyl-CoA (ligase route)
Step 1 of 1: succinate--CoA ligase (ADP-forming) (EC 6.2.1.5); succinate--CoA ligase (GDP-forming) (EC 6.2.1.4). Genes: sucD (WN59_00180, A0A0M2SNP5), sucC (WN59_00175, A0A0M2SRM2)
  succinate + ATP + CoA = succinyl-CoA + ADP + phosphate [RHEA:17661]
  GTP + succinate + CoA = succinyl-CoA + GDP + phosphate [RHEA:22120]

Pathway: tricarboxylic acid cycle (carbohydrate metabolism) in Salinicoccus sediminis.
